# Adcy10
Organism: Rattus norvegicus (translated from human by orthology)
Evidence: text mining, prediction, high-throughput screens or automatic expansion of pathway diagrams; not curated as such by hand
Identifier: Q9Z286
Protein name: Adenylate cyclase type 10

Text-mined or predicted regulation:
- Hnf1b (Hepatocyte nuclear factor 1-beta) induces transcription of Adcy10 [ExTRI; PMID 1363228]
- Transcription factors without a cited paper, each regulates transcription of Adcy10: A0A8I5ZMQ8, Egr1, Esr1, Ets1, Fos, Foxa1, Gata2, Mitf [PAZAR, DoRothEA confidence D]; Hmbox1 [ARACNe-GTEx, ReMap, DoRothEA confidence C]